Transferases: acyltransferases (EC 2.3) in the metabolic network seed_Opt243277_1 of Vibrio cholerae serotype O1 (strain ATCC 39315 / El Tor Inaba N16961)

- glutathione gamma-glutamylaminopeptidase (rxn00350): L-cysteinylglycine + L-glutamate <=> glutathione + H2O [cytoplasm]. Genes: peg.3289 or peg.192. EC 2.3.2.2, 3.4.19.13
- (5-Glutamyl)-peptide:amino-acid 5-glutamyltransferase (rxn02791): 3-cyano-L-alanine + H(+) + L-glutamate <=> gamma-glutamyl-beta-cyanoalanine + H2O [cytoplasm]. Genes: peg.3289 or peg.192. EC 2.3.2.2
- gamma-glutamyltranspeptidase family protein (rxn02792): 3-cyano-L-alanine + H(+) + L-glutamate => gamma-glutamyl-beta-aminopropiononitrile + CO2 + H2O [cytoplasm]. Genes: peg.3289 or peg.192. EC 2.3.2.2
- myristoyl-glycerol-3-phosphate O-acyltransferase (rxn10203): tetradecanoyl-CoA + sn-glycerol 3-phosphate => CoA + 1-tetradecanoyl-sn-glycerol 3-phosphate [cytoplasm]. Genes: peg.4126 or (peg.4330 and peg.515). EC 2.3.1.15
- acyl-CoA:sn-glycerol-3-phosphate 1-O-acyltransferase (rxn10204): octadecanoyl-CoA + sn-glycerol 3-phosphate => CoA + 1-octadecanoyl-sn-glycero-3-phosphate [cytoplasm]. Genes: peg.4126 or (peg.4330 and peg.515). EC 2.3.1.15
- 2-methylbutanoyl-CoA:[acyl-carrier-protein] transferase (rxn05358): CoA + 2-methylbutyryl-ACP <=> (2S)-2-methylbutanoyl-CoA + ACP [cytoplasm]. Genes: peg.4222. EC 2.3.1.0
- 4-methyl-3-oxo-hexanoyl-ACP:malonyl-[acyl-carrier-protein] C-acyltransferase (decarboxylating) (rxn05359): Malonyl-acyl-carrierprotein- + 2-methylbutyryl-ACP => 4-methyl-3-oxo-hexanoyl-ACP + CO2 + ACP [cytoplasm]. Genes: peg.1994 and peg.1998. EC 2.3.1.0
- 4-methyl-hexanoyl-ACP:malonyl-[acyl-carrier-protein] C-acyltransferase (decarboxylating) (rxn05363): Malonyl-acyl-carrierprotein- + 4-methyl-hexanoyl-ACP => 6-methyl-3-oxo-octanoyl-ACP + CO2 + ACP [cytoplasm]. Genes: peg.1994 and peg.1998. EC 2.3.1.0
- 6-methyl-octanoyl-ACP:malonyl-[acyl-carrier-protein] C-acyltransferase (decarboxylating) (rxn05367): Malonyl-acyl-carrierprotein- + 6-methyl-octanoyl-ACP => 8-methyl-3-oxo-decanoyl-ACP + CO2 + ACP [cytoplasm]. Genes: peg.1994 and peg.1998. EC 2.3.1.0
- 8-methyl-decanoyl-ACP:malonyl-[acyl-carrier-protein] C-acyltransferase (decarboxylating) (rxn05371): Malonyl-acyl-carrierprotein- + 8-methyl-decanoyl-ACP => CO2 + ACP + 10-methyl-3-oxo-dodecanoyl-ACP [cytoplasm]. Genes: peg.1994 and peg.1998. EC 2.3.1.0
- 10-methyl-dodecanoyl-ACP:malonyl-[acyl-carrier-protein] C-acyltransferase (decarboxylating) (rxn05375): Malonyl-acyl-carrierprotein- + 10-methyl-dodecanoyl-ACP => CO2 + ACP + 12-methyl-3-oxo-tetra-decanoyl-ACP [cytoplasm]. Genes: peg.1994 and peg.1998. EC 2.3.1.0
- 12-methyl-tetra-decanoyl-ACP:malonyl-[acyl-carrier-protein] C-acyltransferase (decarboxylating) (rxn05379): 12-methyl-tetra-decanoyl-ACP + Malonyl-acyl-carrierprotein- => CO2 + ACP + 14-methyl-3-oxo-hexa-decanoyl-ACP [cytoplasm]. Genes: peg.1994 and peg.1998. EC 2.3.1.0
- 3-methylbutanoyl-CoA:[acyl-carrier-protein] transferase (rxn05383): 3-methylbutanoyl-CoA + ACP <=> isovaleryl-ACP + CoA [cytoplasm]. Genes: peg.4222. EC 2.3.1.0
- 3-methylbutanoyl-ACP:malonyl-[acyl-carrier-protein] C-acyltransferase (decarboxylating) (rxn05384): isovaleryl-ACP + Malonyl-acyl-carrierprotein- => 5-methyl-3-oxo-hexanoyl-ACP + CO2 + ACP [cytoplasm]. Genes: peg.1994 and peg.1998. EC 2.3.1.0
- 5-methyl-hexanoyl-ACP:malonyl-[acyl-carrier-protein] C-acyltransferase (decarboxylating) (rxn05388): Malonyl-acyl-carrierprotein- + 5-methyl-hexanoyl-ACP => 7-methyl-3-oxo-octanoyl-ACP + CO2 + ACP [cytoplasm]. Genes: peg.1994 and peg.1998. EC 2.3.1.0
- 7-methyl-octanoyl-ACP:malonyl-[acyl-carrier-protein] C-acyltransferase (decarboxylating) (rxn05392): Malonyl-acyl-carrierprotein- + 7-methyl-octanoyl-ACP => 9-methyl-3-oxo-decanoyl-ACP + CO2 + ACP [cytoplasm]. Genes: peg.1994 and peg.1998. EC 2.3.1.0
- 9-methyl-decanoyl-ACP:malonyl-[acyl-carrier-protein] C-acyltransferase (decarboxylating) (rxn05396): Malonyl-acyl-carrierprotein- + 9-methyl-decanoyl-ACP => CO2 + ACP + 11-methyl-3-oxo-dodecanoyl-ACP [cytoplasm]. Genes: peg.1994 and peg.1998. EC 2.3.1.0
- 11-methyl-dodecanoyl-ACP:malonyl-[acyl-carrier-protein] C-acyltransferase (decarboxylating) (rxn05400): Malonyl-acyl-carrierprotein- + 11-methyl-dodecanoyl-ACP => CO2 + ACP + 13-methyl-3-oxo-tetra-decanoyl-ACP [cytoplasm]. Genes: peg.1994 and peg.1998. EC 2.3.1.0
- 13-methyl-tetra-decanoyl-ACP:malonyl-[acyl-carrier-protein] C-acyltransferase (decarboxylating) (rxn05404): 13-methyl-tetra-decanoyl-ACP + Malonyl-acyl-carrierprotein- => CO2 + ACP + 15-methyl-3-oxo-hexa-decanoyl-ACP [cytoplasm]. Genes: peg.1994 and peg.1998. EC 2.3.1.0
- 2-methylpropionyl-CoA:[acyl-carrier-protein] transferase (rxn05408): 2-methylpropanoyl-CoA + ACP <=> isobutyryl-ACP + CoA [cytoplasm]. Genes: peg.4222. EC 2.3.1.0
- 2-methylpropionyl-ACP:malonyl-[acyl-carrier-protein] C-acyltransferase (decarboxylating) (rxn05409): isobutyryl-ACP + Malonyl-acyl-carrierprotein- => 4-methyl-3-oxo-pentanoyl-ACP + CO2 + ACP [cytoplasm]. Genes: peg.1994 and peg.1998. EC 2.3.1.0
- 4-methyl-pentanoyl-ACP:malonyl-[acyl-carrier-protein] C-acyltransferase (decarboxylating) (rxn05413): Malonyl-acyl-carrierprotein- + 4-methyl-pentanoyl-ACP => 6-methyl-3-oxo-heptanoyl-ACP + CO2 + ACP [cytoplasm]. Genes: peg.1994 and peg.1998. EC 2.3.1.0
- 6-methyl-heptanoyl-ACP:malonyl-[acyl-carrier-protein] C-acyltransferase (decarboxylating) (rxn05417): Malonyl-acyl-carrierprotein- + 6-methyl-heptanoyl-ACP => 8-methyl-3-oxo-nonanoyl-ACP + CO2 + ACP [cytoplasm]. Genes: peg.1994 and peg.1998. EC 2.3.1.0
- 8-methyl-nonanoyl-ACP:malonyl-[acyl-carrier-protein] C-acyltransferase (decarboxylating) (rxn05421): Malonyl-acyl-carrierprotein- + 8-methyl-nonanoyl-ACP => CO2 + ACP + 10-methyl-3-oxo-undecanoyl-ACP [cytoplasm]. Genes: peg.1994 and peg.1998. EC 2.3.1.0
- 10-methyl-undecanoyl-ACP:malonyl-[acyl-carrier-protein] C-acyltransferase (decarboxylating) (rxn05425): Malonyl-acyl-carrierprotein- + 10-methyl-undecanoyl-ACP => CO2 + ACP + 12-methyl-3-oxo-tridecanoyl-ACP [cytoplasm]. Genes: peg.1994 and peg.1998. EC 2.3.1.0
- 12-methyl-tridecanoyl-ACP:malonyl-[acyl-carrier-protein] C-acyltransferase (decarboxylating) (rxn05429): 12-methyl-tridecanoyl-ACP + Malonyl-acyl-carrierprotein- => CO2 + ACP + 14-methyl-3-oxo-pentadecanoyl-ACP [cytoplasm]. Genes: peg.1994 and peg.1998. EC 2.3.1.0
- 12-methyl-tetra-decanoyl-ACP:[acyl-carrier-protein] transferase (rxn05451): CoA + 12-methyl-tetra-decanoyl-ACP <=> fa4coa + ACP [cytoplasm]. Genes: peg.4222. EC 2.3.1.0
- 14-methyl-hexa-decanoyl-ACP:[acyl-carrier-protein] transferase (rxn05452): CoA + 14-methyl-hexa-decanoyl-ACP <=> fa12coa + ACP [cytoplasm]. Genes: peg.4222. EC 2.3.1.0
- 13-methyl-tetra-decanoyl-ACP:[acyl-carrier-protein] transferase (rxn05453): CoA + 13-methyl-tetra-decanoyl-ACP <=> fa3coa + ACP [cytoplasm]. Genes: peg.4222. EC 2.3.1.0
- 15-methyl-hexa-decanoyl-ACP:[acyl-carrier-protein] transferase (rxn05454): CoA + 15-methyl-hexa-decanoyl-ACP <=> fa11coa + ACP [cytoplasm]. Genes: peg.4222. EC 2.3.1.0
- 12-methyl-tridecanoyl-ACP:[acyl-carrier-protein] transferase (rxn05455): CoA + 12-methyl-tridecanoyl-ACP <=> fa1coa + ACP [cytoplasm]. Genes: peg.4222. EC 2.3.1.0
- 14-methyl-pentadecanoyl-ACP:[acyl-carrier-protein] transferase (rxn05456): CoA + 14-methyl-pentadecanoyl-ACP <=> fa6coa + ACP [cytoplasm]. Genes: peg.4222. EC 2.3.1.0
- stearyl-ACP:[acyl-carrier-protein] transferase (rxn05459): octadecanoyl-CoA + ACP <=> CoA + Octodecanoyl-ACP [cytoplasm]. Genes: peg.4222. EC 2.3.1.3
- 3-Oxooctodecanoyl-ACP:malonyl-[acyl-carrier-protein] C-acyltransferase (decarboxylating) (rxn05460): palmitoyl-[acyl-carrier protein] + Malonyl-acyl-carrierprotein- => 3-Oxooctodecanoyl-ACP + CO2 + ACP [cytoplasm]. Genes: peg.1994 and peg.1998. EC 2.3.1.0
- 1-tetradecanoyl-sn-glycerol 3-phosphate O-acyltransferase (n-C12:0) (rxn08083): 1-dodecanoyl-sn-glycerol 3-phosphate + Dodecanoyl-ACP => ACP + 1,2-didodecanoyl-sn-glycerol 3-phosphate [cytoplasm]. Genes: peg.1912 or peg.4054. EC 2.3.1.51
- 1-tetradec-7-enoyl-sn-glycerol 3-phosphate O-acyltransferase (n-C14:1) (rxn08085): (Z)-tetradec-7-enoyl-[acyl-carrier protein] + 1-(7Z-tetradecenoyl)-sn-glycero-3-phosphate(2-) => ACP + 1,2-ditetradec-7-enoyl-sn-glycerol 3-phosphate [cytoplasm]. Genes: peg.1912 or peg.4054. EC 2.3.1.51
- 1-hexadecanoyl-sn-glycerol 3-phosphate O-acyltransferase (n-C16:0) (rxn08086): O-(S-hexadecanoylpantetheine-4'-phosphoryl)-L-serine residue + 1-hexadecanoyl-sn-glycerol 3-phosphate => 1,2-dihexadecanoyl-sn-glycerol 3-phosphate + ACP [cytoplasm]. Genes: peg.1912 or peg.4054. EC 2.3.1.51
- 1-hexadec-7-enoyl-sn-glycerol 3-phosphate O-acyltransferase (n-C16:1) (rxn08087): Hexadecenoyl-ACP + 1-hexadec-9-enoyl-sn-glycerol 3-phosphate => ACP + 1,2-dihexadec-9-enoyl-sn-glycerol 3-phosphate [cytoplasm]. Genes: peg.1912 or peg.4054. EC 2.3.1.51
- 1-octadecanoyl-sn-glycerol 3-phosphate O-acyltransferase (n-C18:0) (rxn08088): Octadecanoyl-ACP + 1-octadecanoyl-sn-glycero-3-phosphate => 1,2-dioctadecanoyl-sn-glycerol 3-phosphate + ACP [cytoplasm]. Genes: peg.1912 or peg.4054. EC 2.3.1.51
- 1-octadec-7-enoyl-sn-glycerol 3-phosphate O-acyltransferase (n-C18:1) (rxn08089): Oleoyl-[acyl-carrier protein] + 1-octadec-11-enoyl-sn-glycerol 3-phosphate => ACP + 1,2-dioctadec-11-enoyl-sn-glycerol 3-phosphate [cytoplasm]. Genes: peg.1912 or peg.4054. EC 2.3.1.51
- glycerol-3-phosphate acyltransferase (C12:0) (rxn08546): sn-glycerol 3-phosphate + Dodecanoyl-ACP => 1-dodecanoyl-sn-glycerol 3-phosphate + ACP [cytoplasm]. Genes: peg.4126 or (peg.4330 and peg.515). EC 2.3.1.15
- glycerol-3-phosphate acyltransferase (C14:1) (rxn08548): sn-glycerol 3-phosphate + (Z)-tetradec-7-enoyl-[acyl-carrier protein] => ACP + 1-(7Z-tetradecenoyl)-sn-glycero-3-phosphate(2-) [cytoplasm]. Genes: peg.4126 or (peg.4330 and peg.515). EC 2.3.1.15
- glycerol-3-phosphate acyltransferase (C16:0) (rxn08549): sn-glycerol 3-phosphate + O-(S-hexadecanoylpantetheine-4'-phosphoryl)-L-serine residue => 1-hexadecanoyl-sn-glycerol 3-phosphate + ACP [cytoplasm]. Genes: peg.4126 or (peg.4330 and peg.515). EC 2.3.1.15
- glycerol-3-phosphate acyltransferase (C16:1) (rxn08550): sn-glycerol 3-phosphate + Hexadecenoyl-ACP => ACP + 1-hexadec-9-enoyl-sn-glycerol 3-phosphate [cytoplasm]. Genes: peg.4126 or (peg.4330 and peg.515). EC 2.3.1.15
- glycerol-3-phosphate acyltransferase (C18:0) (rxn08551): sn-glycerol 3-phosphate + Octadecanoyl-ACP => 1-octadecanoyl-sn-glycero-3-phosphate + ACP [cytoplasm]. Genes: peg.4126 or (peg.4330 and peg.515). EC 2.3.1.15
- glycerol-3-phosphate acyltransferase (C18:1) (rxn08552): sn-glycerol 3-phosphate + Oleoyl-[acyl-carrier protein] => 1-octadec-11-enoyl-sn-glycerol 3-phosphate + ACP [cytoplasm]. Genes: peg.4126 or (peg.4330 and peg.515). EC 2.3.1.15
- isoheptadecanoyl-glycerol-3-phosphate O-acyltransferase (rxn10205): sn-glycerol 3-phosphate + fa11coa => CoA + 1-isoheptadecanoyl-sn-glycerol 3-phosphate [cytoplasm]. Genes: peg.4126 or (peg.4330 and peg.515). EC 2.3.1.15
- anteisoheptadecanoyl-glycerol-3-phosphate O-acyltransferase (rxn10206): sn-glycerol 3-phosphate + fa12coa => CoA + 1-anteisoheptadecanoyl-sn-glycerol 3-phosphate [cytoplasm]. Genes: peg.4126 or (peg.4330 and peg.515). EC 2.3.1.15
- isotetradecanoyl-glycerol-3-phosphate O-acyltransferase (rxn10207): sn-glycerol 3-phosphate + fa1coa => CoA + 1-isotetradecanoyl-sn-glycerol 3-phosphate [cytoplasm]. Genes: peg.4126 or (peg.4330 and peg.515). EC 2.3.1.15
- isopentadecanoyl-glycerol-3-phosphate O-acyltransferase (rxn10208): sn-glycerol 3-phosphate + fa3coa => CoA + 1-isopentadecanoyl-sn-glycerol 3-phosphate [cytoplasm]. Genes: peg.4126 or (peg.4330 and peg.515). EC 2.3.1.15
- anteisopentadecanoyl-glycerol-3-phosphate O-acyltransferase (rxn10209): sn-glycerol 3-phosphate + fa4coa => CoA + 1-anteisopentadecanoyl-sn-glycerol 3-phosphate [cytoplasm]. Genes: peg.4126 or (peg.4330 and peg.515). EC 2.3.1.15
- isohexadecanoyl-glycerol-3-phosphate O-acyltransferase (rxn10210): sn-glycerol 3-phosphate + fa6coa => CoA + 1-isohexadecanoyl-sn-glycerol 3-phosphate [cytoplasm]. Genes: peg.4126 or (peg.4330 and peg.515). EC 2.3.1.15
- palmitoyl-1-acylglycerol-3-phosphate O-acyltransferase (rxn10211): hexadecanoyl-CoA + 1-hexadecanoyl-sn-glycerol 3-phosphate => CoA + 1,2-dihexadecanoyl-sn-glycerol 3-phosphate [cytoplasm]. Genes: peg.1912 or peg.4054. EC 2.3.1.51
- stearoyl-1-acylglycerol-3-phosphate O-acyltransferase (rxn10213): octadecanoyl-CoA + 1-octadecanoyl-sn-glycero-3-phosphate => CoA + 1,2-dioctadecanoyl-sn-glycerol 3-phosphate [cytoplasm]. Genes: peg.1912 or peg.4054. EC 2.3.1.51
- isoheptadecanoyl-1-acylglycerol-3-phosphate O-acyltransferase (rxn10214): fa11coa + 1-isoheptadecanoyl-sn-glycerol 3-phosphate => CoA + 1,2-diisoheptadecanoyl-sn-glycerol 3-phosphate [cytoplasm]. Genes: peg.1912 or peg.4054. EC 2.3.1.51
- anteisoheptadecanoyl-1-acylglycerol-3-phosphate O-acyltransferase (rxn10215): fa12coa + 1-anteisoheptadecanoyl-sn-glycerol 3-phosphate => CoA + 1,2-dianteisoheptadecanoyl-sn-glycerol 3-phosphate [cytoplasm]. Genes: peg.1912 or peg.4054. EC 2.3.1.51
- isotetradecanoyl-1-acylglycerol-3-phosphate O-acyltransferase (rxn10216): fa1coa + 1-isotetradecanoyl-sn-glycerol 3-phosphate => CoA + 1,2-diisotetradecanoyl-sn-glycerol 3-phosphate [cytoplasm]. Genes: peg.1912 or peg.4054. EC 2.3.1.51
- isopentadecanoyl-1-acylglycerol-3-phosphate O-acyltransferase (rxn10217): fa3coa + 1-isopentadecanoyl-sn-glycerol 3-phosphate => CoA + 1,2-diisopentadecanoyl-sn-glycerol 3-phosphate [cytoplasm]. Genes: peg.1912 or peg.4054. EC 2.3.1.51
- anteisopentadecanoyl-1-acylglycerol-3-phosphate O-acyltransferase (rxn10218): fa4coa + 1-anteisopentadecanoyl-sn-glycerol 3-phosphate => CoA + 1,2-dianteisopentadecanoyl-sn-glycerol 3-phosphate [cytoplasm]. Genes: peg.1912 or peg.4054. EC 2.3.1.51
- isohexadecanoyl-1-acylglycerol-3-phosphate O-acyltransferase (rxn10219): fa6coa + 1-isohexadecanoyl-sn-glycerol 3-phosphate => CoA + 1,2-diisohexadecanoyl-sn-glycerol 3-phosphate [cytoplasm]. Genes: peg.1912 or peg.4054. EC 2.3.1.51
- Acyl-[acyl-carrier-protein]:malonyl-[acyl-carrier-protein] C-acyltransferase (decarboxylating) (rxn05347): Acetyl-ACP + Malonyl-acyl-carrierprotein- => CO2 + acetoacetyl-[acp] + ACP [cytoplasm]. Genes: (peg.1994 and peg.1998) or (peg.3911 and peg.3912). EC 2.3.1.179, 2.3.1.180, 2.3.1.41, 2.3.1.85
- Malonyl-CoA:[acyl-carrier-protein] S-malonyltransferase (rxn05465): malonyl-CoA + ACP <=> CoA + Malonyl-acyl-carrierprotein- [cytoplasm]. Genes: peg.4222. EC 2.3.1.39, 2.3.1.85, 2.3.1.86
- (3R)-3-hydroxymyristoyl-[acyl-carrier protein]:UDP-3-O-[(3R)-3-hydroxymyristoyl]-alpha-D-glucosamine N-acetyltransferase (rxn06723): UDP-3-O-[(3R)-3-hydroxytetradecanoyl]-alpha-D-glucosamine + (3R)-3-Hydroxytetradecanoyl-[acyl-carrier protein] => UDP-2-N,3-O-bis[(3R)-3-hydroxytetradecanoyl]-alpha-D-glucosamine + ACP [cytoplasm]. Genes: peg.2222. EC 2.3.1.191
- (R)-3-Hydroxytetradecanoly-[acyl-carrier-protein]:UDP-N-acetyl-glucosamine 3-O-(3-hydroxytetradecanoyl)transferase (rxn06729): UDP-N-acetyl-alpha-D-glucosamine + (3R)-3-Hydroxytetradecanoyl-[acyl-carrier protein] => UDP-3-O-[(3R)-3-hydroxytetradecanoyl]-N-acetyl-alpha-D-glucosamine + ACP [cytoplasm]. Genes: peg.2220. EC 2.3.1.129
- dodecanoyl-[acyl-carrier-protein]:malonyl-[acyl-carrier-protein] C-acyltransferase (decarboxylating) (rxn05345): Dodecanoyl-ACP + Malonyl-acyl-carrierprotein- => CO2 + 3-oxotetradecanoyl-acp + ACP [cytoplasm]. Genes: (peg.1994 and peg.1998) or (peg.3911 and peg.3912). EC 2.3.1.179, 2.3.1.180, 2.3.1.41, 2.3.1.85
- butyryl-[acyl-carrier protein]:malonyl-[acyl-carrier-protein] C-acyltransferase (decarboxylating) (rxn05346): Butyryl-ACP + Malonyl-acyl-carrierprotein- => CO2 + 3-Oxohexanoyl-[acp] + ACP [cytoplasm]. Genes: (peg.1994 and peg.1998) or (peg.3911 and peg.3912). EC 2.3.1.179, 2.3.1.180, 2.3.1.41, 2.3.1.85
- hexanoyl-[acyl-carrier protein]:malonyl-[acyl-carrier-protein] C-acyltransferase (decarboxylating) (rxn05350): Hexanoyl-ACP + Malonyl-acyl-carrierprotein- => CO2 + 3-oxooctanoyl-acp + ACP [cytoplasm]. Genes: (peg.1994 and peg.1998) or (peg.3911 and peg.3912). EC 2.3.1.179, 2.3.1.180, 2.3.1.41, 2.3.1.85
- Octanoyl-[acyl-carrier protein]:malonyl-[acyl-carrier-protein] C-acyltransferase (decarboxylating) (rxn05343): Octanoyl-ACP + Malonyl-acyl-carrierprotein- => CO2 + 3-oxodecanoyl-acp + ACP [cytoplasm]. Genes: (peg.1994 and peg.1998) or (peg.3911 and peg.3912). EC 2.3.1.179, 2.3.1.180, 2.3.1.41, 2.3.1.85
- Decanoyl-[acyl-carrier protein]:malonyl-[acyl-carrier-protein] C-acyltransferase (decarboxylating) (rxn05348): Decanoyl-ACP + Malonyl-acyl-carrierprotein- => CO2 + 3-oxododecanoyl-acp + ACP [cytoplasm]. Genes: (peg.1994 and peg.1998) or (peg.3911 and peg.3912). EC 2.3.1.179, 2.3.1.180, 2.3.1.41, 2.3.1.85
- Tetradecanoyl-[acyl-carrier protein]:malonyl-[acyl-carrier-protein] C-acyltransferase (decarboxylating) (rxn05344): myristoyl-[acyl-carrier protein] + Malonyl-acyl-carrierprotein- => CO2 + 3-oxohexadecanoyl-acp + ACP [cytoplasm]. Genes: (peg.1994 and peg.1998) or (peg.3911 and peg.3912). EC 2.3.1.179, 2.3.1.180, 2.3.1.41, 2.3.1.85
- R05075 (rxn06848): alpha-Kdo-(2->4)-alpha-Kdo-(2->6)-(dodecanoyl)-lipid IVA (E. coli) + myristoyl-[acyl-carrier protein] => alpha-Kdo-(2->4)-alpha-Kdo-(2->6)-lipid A (E. coli) + ACP [cytoplasm]. Genes: peg.210. EC 2.3.1.-
- R05146 (rxn06865): alpha-Kdo-(2->4)-alpha-Kdo-(2->6)-lipid IVA (E. coli) + Dodecanoyl-ACP => alpha-Kdo-(2->4)-alpha-Kdo-(2->6)-(dodecanoyl)-lipid IVA (E. coli) + ACP [cytoplasm]. Genes: peg.4267. EC 2.3.1.241
- glycerol-3-phosphate acyltransferase (C14:0) (rxn08547): sn-glycerol 3-phosphate + myristoyl-[acyl-carrier protein] => 1-tetradecanoyl-sn-glycerol 3-phosphate + ACP [cytoplasm]. Genes: peg.4126 or (peg.4330 and peg.515). EC 2.3.1.15
- myristoyl-1-acylglycerol-3-phosphate O-acyltransferase (rxn10212): tetradecanoyl-CoA + 1-tetradecanoyl-sn-glycerol 3-phosphate => CoA + 1,2-ditetradecanoyl-sn-glycerol 3-phosphate [cytoplasm]. Genes: peg.1912 or peg.4054. EC 2.3.1.51
- 1-tetradecanoyl-sn-glycerol 3-phosphate O-acyltransferase (n-C14:0) (rxn08084): 1-tetradecanoyl-sn-glycerol 3-phosphate + myristoyl-[acyl-carrier protein] => 1,2-ditetradecanoyl-sn-glycerol 3-phosphate + ACP [cytoplasm]. Genes: peg.1912 or peg.4054. EC 2.3.1.51
- glycerol-3-phosphate: acyl-coa acyltransferase (16:0) (rxn10202): hexadecanoyl-CoA + sn-glycerol 3-phosphate => CoA + 1-hexadecanoyl-sn-glycerol 3-phosphate [cytoplasm]. Genes: peg.4126 or (peg.4330 and peg.515). EC 2.3.1.15
- (3R)-3-Hydroxybutanoyl-[acyl-carrier-protein] hydro-lyase (rxn05333): (R)-3-Hydroxydecanoyl-[acyl-carrier protein] <=> trans-Dec-2-enoyl-[acp] + H2O [cytoplasm]. Genes: peg.1465 or peg.2221. EC 2.3.1.85, 2.3.1.86
- (3R)-3-Hydroxybutanoyl-[acyl-carrier-protein] hydro-lyase (rxn05331): trans-Dodec-2-enoyl-[acp] + H2O <=> D-3-Hydroxydodecanoyl-[acp] [cytoplasm]. Genes: peg.1465 or peg.2221. EC 2.3.1.85, 2.3.1.86, 4.2.1.59
- (3R)-3-Hydroxypalmitoyl-[acyl-carrier-protein] hydro-lyase (rxn05335): (3R)-3-Hydroxytetradecanoyl-[acyl-carrier protein] <=> (2E)-Tetradecenoyl-[acp] + H2O [cytoplasm]. Genes: peg.1465 or peg.2221. EC 2.3.1.85, 2.3.1.86, 4.2.1.59
- (3R)-3-Hydroxypalmitoyl-[acyl-carrier-protein] hydro-lyase (rxn05332): trans-Hexadec-2-enoyl-[acp] + H2O <=> (3R)-3-Hydroxypalmitoyl-[acyl-carrier protein] [cytoplasm]. Genes: peg.1465 or peg.2221. EC 2.3.1.85, 2.3.1.86, 4.2.1.59
- (3R)-3-Hydroxybutanoyl-[acyl-carrier-protein] hydro-lyase (rxn05329): trans-but-2-enoyl-[acp] + H2O <=> (3R)-3-Hydroxybutanoyl-[acyl-carrier protein] [cytoplasm]. Genes: peg.1465 or peg.2221. EC 2.3.1.85, 2.3.1.86, 4.2.1.59
- (3R)-3-Hydroxybutanoyl-[acyl-carrier-protein] hydro-lyase (rxn05330): (2E)-Hexenoyl-[acp] + H2O <=> D-3-Hydroxyhexanoyl-[acp] [cytoplasm]. Genes: peg.1465 or peg.2221. EC 2.3.1.85, 2.3.1.86, 4.2.1.59
- (3R)-3-Hydroxybutanoyl-[acyl-carrier-protein] hydro-lyase (rxn05334): (3R)-3-Hydroxyoctanoyl-[acyl-carrier protein] <=> (2E)-Octenoyl-[acp] + H2O [cytoplasm]. Genes: peg.1465 or peg.2221. EC 2.3.1.85, 2.3.1.86, 4.2.1.59
- (3R)-3-Hydroxydecanoyl-[acyl-carrier-protein]:NADP+ oxidoreductase (rxn05338): NADP(+) + (R)-3-Hydroxydecanoyl-[acyl-carrier protein] <=> NADPH + 3-oxodecanoyl-acp [cytoplasm]. Genes: peg.1996. EC 2.3.1.85, 2.3.1.86, 1.1.1.100
- (3R)-3-Hydroxydodecanoyl-[acyl-carrier-protein]:NADP+ oxidoreductase (rxn05340): NADP(+) + D-3-Hydroxydodecanoyl-[acp] <=> NADPH + 3-oxododecanoyl-acp [cytoplasm]. Genes: peg.1996. EC 2.3.1.85, 2.3.1.86, 1.1.1.100
- (3R)-3-Hydroxytetradecanoyl-[acyl-carrier-protein]:NADP+ oxidoreductase (rxn05342): NADP(+) + (3R)-3-Hydroxytetradecanoyl-[acyl-carrier protein] <=> NADPH + 3-oxotetradecanoyl-acp [cytoplasm]. Genes: peg.1996. EC 2.3.1.85, 2.3.1.86, 1.1.1.100
- (3R)-3-Hydroxypalmitoyl-[acyl-carrier-protein]:NADP+ oxidoreductase (rxn05336): NADP(+) + (3R)-3-Hydroxypalmitoyl-[acyl-carrier protein] <=> NADPH + 3-oxohexadecanoyl-acp [cytoplasm]. Genes: peg.1996. EC 2.3.1.85, 2.3.1.86, 1.1.1.100
- (3R)-3-Hydroxybutanoyl-[acyl-carrier protein]:NADP+ oxidoreductase (rxn05339): NADP(+) + (3R)-3-Hydroxybutanoyl-[acyl-carrier protein] <=> NADPH + acetoacetyl-[acp] [cytoplasm]. Genes: peg.1996. EC 2.3.1.85, 2.3.1.86, 1.1.1.100
- (3R)-3-Hydroxyhexanoyl-[acyl-carrier-protein]:NADP+ oxidoreductase (rxn05337): NADP(+) + D-3-Hydroxyhexanoyl-[acp] <=> NADPH + 3-Oxohexanoyl-[acp] [cytoplasm]. Genes: peg.1996. EC 2.3.1.85, 2.3.1.86, 1.1.1.100
- (3R)-3-Hydroxyoctanoyl-[acyl-carrier-protein]:NADP+ oxidoreductase (rxn05341): NADP(+) + (3R)-3-Hydroxyoctanoyl-[acyl-carrier protein] <=> NADPH + 3-oxooctanoyl-acp [cytoplasm]. Genes: peg.1996. EC 2.3.1.85, 2.3.1.86, 1.1.1.100
- butanoyl-CoA:acetyl-CoA C-butanoyltransferase (rxn00874): acetyl-CoA + butanoyl-CoA <=> 3-oxohexanoyl-CoA + CoA [cytoplasm]. Genes: peg.4144 or peg.2726 or peg.3419. EC 2.3.1.16, 2.3.1.9
- acetyl-CoA:[acyl-carrier-protein] S-acetyltransferase (rxn05349): acetyl-CoA + ACP <=> CoA + Acetyl-ACP [cytoplasm]. Genes: peg.1994 and peg.1998. EC 2.3.1.179, 2.3.1.180, 2.3.1.38, 2.3.1.85
- succinyl-CoA:enzyme N6-(dihydrolipoyl)lysine S-succinyltransferase (rxn01872): succinyl-CoA + (R)-dihydrolipoamide <=> CoA + S-succinyl-dihydrolipoamide [cytoplasm]. Genes: peg.2059. EC 2.3.1.61
- 3-methylbutanoyl-CoA:enzyme N6-(dihydrolipoyl)lysine S-(3-methylbutanoyl)transferase (rxn06586): 3-methylbutanoyl-CoA + (R)-dihydrolipoamide <=> CoA + [Dihydrolipoyllysine-residue (2-methylpropanoyl)transferase] S-(3-methylbutanoyl)dihydrolipoyllysine [cytoplasm]. EC 2.3.1.168
- Acetyl-CoA:D-glucosamine-1-phosphate N-acetyltransferase (rxn03638): acetyl-CoA + alpha-D-glucosamine 1-phosphate => CoA + N-acetyl-D-mannosamine 1-phosphate + H(+) [cytoplasm]. Genes: peg.2729. EC 2.3.1.157
- Acetyl-CoA:glycine C-acetyltransferase (rxn00274): acetyl-CoA + glycine <=> (2S)-2-amino-3-oxobutanoate + CoA [cytoplasm]. Genes: peg.3613. EC 2.3.1.29
- Succinyl-CoA:L-homoserine O-succinyltransferase (rxn01304): succinyl-CoA + L-homoserine => CoA + O-succinyl-L-homoserine [cytoplasm]. Genes: peg.4325. EC 2.3.1.46
- acetyl-CoA:3-methyl-2-oxobutanoate C-acetyltransferase (thioester-hydrolysing, carboxymethyl-forming) (rxn00902): acetyl-CoA + 3-methyl-2-oxobutanoate + H2O => CoA + H(+) + (2S)-2-isopropylmalate [cytoplasm]. Genes: peg.2460. EC 2.3.3.13
- propanoyl-CoA:formate C-propanoyltransferase (rxn04794): propanoyl-CoA + formate <=> CoA + 2-oxobutanoate [cytoplasm]. Genes: peg.4394. EC 2.3.1.54
- propanoyl-CoA:phosphate propanoyltransferase (rxn00670): propanoyl-CoA + phosphate <=> CoA + propanoyl phosphate [cytoplasm]. Genes: peg.1083. EC 2.3.1.8, 2.3.1.222
- Acetyl-CoA:formate C-acetyltransferase (rxn00157): acetyl-CoA + formate <=> CoA + pyruvate [cytoplasm]. Genes: peg.4394. EC 2.3.1.54
- acetyl-CoA:phosphate acetyltransferase (rxn00173): acetyl-CoA + phosphate <=> CoA + acetyl phosphate [cytoplasm]. Genes: peg.1083. EC 2.3.1.8
- acetyl-CoA:L-serine O-acetyltransferase (rxn00423): acetyl-CoA + L-serine => CoA + O-acetyl-L-serine [cytoplasm]. Genes: peg.2618 or peg.907 or peg.911. EC 2.3.1.30
- Succinyl-CoA:2,3,4,5-tetrahydropyridine-2,6-dicarboxylate N-succinyltransferase (rxn03031): succinyl-CoA + (S)-2,3,4,5-tetrahydrodipicolinate + H2O <=> CoA + (S)-2-succinylamino-6-oxoheptanedioate [cytoplasm]. Genes: peg.2301. EC 2.3.1.117
- acetyl-CoA:enzyme N6-(dihydrolipoyl)lysine S-acetyltransferase (rxn01871): acetyl-CoA + (R)-dihydrolipoamide <=> CoA + (R)-S(6)-acetyldihydrolipoamide [cytoplasm]. Genes: peg.4264. EC 2.3.1.12
- Decanoyl-CoA:acetyl-CoA C-acyltransferase (rxn03243): decanoyl-CoA + acetyl-CoA <=> CoA + 3-oxododecanoyl-CoA [cytoplasm]. Genes: peg.4144 or peg.2726 or peg.3419. EC 2.3.1.16
- Acetyl-CoA:acetyl-CoA C-acetyltransferase (rxn00178): acetoacetyl-CoA + CoA <=> 2 acetyl-CoA [cytoplasm]. Genes: peg.4144 or peg.2726 or peg.3419. EC 2.3.1.9, 2.3.1.16
- acetyl-CoA:propanoyl-CoA 2-C-acetyltransferase (rxn00676): acetyl-CoA + propanoyl-CoA <=> 2-methyl-3-oxobutanoyl-CoA + CoA [cytoplasm]. Genes: peg.4144 or peg.2726 or peg.3419. EC 2.3.1.9, 2.3.1.16
- Hexanoyl-CoA:acetyl-CoA C-acyltransferase (rxn03248): 3-oxooctanoyl-CoA + CoA <=> hexanoyl-CoA + acetyl-CoA [cytoplasm]. Genes: peg.4144 or peg.2726 or peg.3419. EC 2.3.1.16, 2.3.1.9
- Octanoyl-CoA:acetyl-CoA C-acyltransferase (rxn02680): octanoyl-CoA + acetyl-CoA <=> 3-oxodecanoyl-CoA + CoA [cytoplasm]. Genes: peg.4144 or peg.2726 or peg.3419. EC 2.3.1.16
- Lauroyl-CoA:acetyl-CoA C-acyltransferase (rxn06510): dodecanoyl-CoA + acetyl-CoA <=> 3-oxotetradecanoyl-CoA + CoA [cytoplasm]. Genes: peg.4144 or peg.2726 or peg.3419. EC 2.3.1.16
- myristoyl-CoA:acetylCoA C-myristoyltransferase (rxn02804): acetyl-CoA + tetradecanoyl-CoA <=> 3-oxohexadecanoyl-CoA + CoA [cytoplasm]. Genes: peg.4144 or peg.2726 or peg.3419. EC 2.3.1.16, 2.3.1.155, 2.3.1.9
- succinyl-CoA:L-arginine N2-succinyltransferase (rxn00601): succinyl-CoA + L-arginine => CoA + N(2)-succinyl-L-arginine + H(+) [cytoplasm]. Genes: peg.3995. EC 2.3.1.109
- acetyl-CoA:oxaloacetate C-acetyltransferase (thioester-hydrolysing) (rxn00256): acetyl-CoA + oxaloacetate + H2O => citrate + CoA + H(+) [cytoplasm]. Genes: peg.4371. EC 2.3.3.16, 2.3.3.1
- propanoyl-CoA:oxaloacetate C-propanoyltransferase (thioester-hydrolysing, 1-carboxyethyl-forming) (rxn00679): propanoyl-CoA + oxaloacetate + H2O => (2R,3S)-2-methylcitrate(3-) + CoA + H(+) [cytoplasm]. Genes: peg.1322. EC 2.3.3.1, 2.3.3.5
- acetyl-CoA:glyoxylate C-acetyltransferase (thioester-hydrolysing, carboxymethyl-forming) (rxn00330): acetyl-CoA + glyoxylate + H2O => CoA + (S)-malate + H(+) [cytoplasm]. Genes: peg.4364. EC 2.3.3.9
- acetyl-CoA:L-glutamate N-acetyltransferase (rxn00192): acetyl-CoA + L-glutamate => CoA + N-acetyl-L-glutamate + H(+) [cytoplasm]. Genes: peg.4406. EC 2.3.1.1
- 6-Carboxyhexanoyl-CoA:L-alanine C-carboxyhexanoyltransferase (decarboxylating) (rxn02297): L-alanine + H(+) + 6-carboxyhexanoyl-CoA => CoA + CO2 + (8S)-8-amino-7-oxononanoate [cytoplasm]. Genes: peg.1099 or peg.3255. EC 2.3.1.47
